# Chromatin organisation > nucleosome remodeling > ISWI chromatin remodeling complexes > ISWI-CDD complex

Organism: Solanum tuberosum
Source: MapMan bin assignment (PLAZA 5.0)

Chromatin organisation > nucleosome remodeling > ISWI chromatin remodeling complexes > ISWI-CDD complex > component DDR (2):
PGSC0003DMG400014490, PGSC0003DMG400024186

Chromatin organisation > nucleosome remodeling > ISWI chromatin remodeling complexes > ISWI-CDD complex > component DDW (1):
LOC102600126

Identifier: 12.4.2.4
Parent bin: Chromatin organisation > nucleosome remodeling > ISWI chromatin remodeling complexes
Child terms with annotated genes: Chromatin organisation > nucleosome remodeling > ISWI chromatin remodeling complexes > ISWI-CDD complex > component DDR (2); Chromatin organisation > nucleosome remodeling > ISWI chromatin remodeling complexes > ISWI-CDD complex > component DDW (1)
